Organism: Brassica rapa
Source: PlantRegMap (part 4 of 10)

Genes with the motif in their promoter, continued:
LOC103837384, LOC103860036, LOC103865518, LOC103841294, LOC103838657, LOC103869728, LOC103827673, LOC103839594, LOC103837387, LOC103851801, LOC103833932, LOC103865032, LOC103856116, LOC103832552, LOC103828181, LOC103830025, LOC103864587, LOC103850701, LOC103837476, LOC103844895, LOC103855990, LOC103837425, LOC103841917, LOC103873485, LOC103847989,
LOC103856050, LOC103858674, LOC103833351, LOC103865023, LOC103829647, LOC103869380, LOC103850691, LOC103845698, LOC103829654, LOC103871246, LOC103847607, LOC103875203, LOC103851585, LOC103834072, LOC103861034, LOC103866207, LOC103838761, LOC103867610, LOC103846295, LOC103865983, LOC103845389, LOC103828920, LOC103837040, LOC103836617, LOC103866746,
LOC103831226, LOC103845599, LOC103830260, LOC103849108, LOC103838380, LOC103853918, LOC103851733, LOC103843955, LOC103842941, LOC103848440, LOC103847038, LOC103849206, LOC103865228, LOC103868408, LOC103850017, LOC103833918, LOC103847686, LOC103848837, LOC103839223, LOC103830114, LOC103853806, LOC103869891, LOC103834358, LOC103838805, LOC103863641,
LOC103850528, LOC103855959, LOC103863134, LOC103860268, LOC103857562, LOC103828577, LOC103867049, LOC103835018, LOC103869840, LOC103829701, LOC103828529, LOC103852203, LOC103870767, LOC103834703, LOC103836080, LOC103834125, LOC103834809, LOC103854164, LOC103867480, LOC103841707, LOC103852758, LOC103827708, LOC103827793, LOC103863817, LOC103857031,
LOC103842595, LOC103857383, LOC103875382, LOC103871247, LOC103843220, LOC103851481, LOC103865254, LOC103847116, LOC103836824, LOC103866126, LOC103847372, LOC103835625, LOC103868286, LOC103872716, LOC103841714, LOC103855838, LOC103867297, LOC103867496, LOC103862529, LOC103856286, LOC103846741, LOC103835393, LOC103864921, LOC103850303, LOC103839098,
LOC103845264, LOC103844666, LOC103869345, LOC103865125, LOC103871549, LOC103844724, LOC103858191, LOC103845764, LOC103843144, LOC103866224, LOC103832597, LOC103861681, LOC103855058, LOC103862838, LOC103837891, LOC103835462, LOC103839854, LOC103846579, LOC103830363, LOC103864483, LOC103834029, LOC103852066, LOC103866310, LOC103856878, LOC103841486,
LOC103837122, LOC103848568, LOC103845922, LOC103875195, LOC103833815, LOC103875404, LOC103856924, LOC103874428, LOC103832006, LOC103845008, LOC103852999, LOC103859489, LOC103831039, LOC103852197, LOC103861558, LOC103854601, LOC103873115, LOC103866109, LOC103864050, LOC103844070, LOC103833984, LOC103873757, LOC103861785, LOC103837788, LOC103866584,
LOC103865155, LOC103860041, LOC103842156, LOC103858420, LOC103840532, LOC103833437, LOC103863064, LOC103859038, LOC103863897, LOC103853612, LOC103851284, LOC103843043, LOC103849559, LOC103862924, LOC103831235, LOC103870340, LOC103844040, LOC103840947, LOC103828221, LOC103838279, LOC103842145, LOC103834851, LOC103853299, LOC103870914, LOC103835945,
LOC103840438, LOC103858179, LOC103852713, LOC103847397, LOC103858407, LOC103873578, LOC103840144, LOC103848620, LOC103841037, LOC103857633, LOC103875326, LOC103849721, LOC103830685, LOC103833513, LOC103860437, LOC103850859, LOC103842010, LOC103875085, LOC103847029, LOC103856647, LOC103866067, LOC103834838, LOC103855046, LOC103855473, LOC103837918,
LOC103863680, LOC103836611, LOC103832619, LOC103856585, LOC103856553, LOC103846383, LOC103832907, LOC103850270, LOC103857084, LOC103859826, LOC103855891, LOC103829581, LOC103848997, LOC103839916, LOC103850396, LOC103854458, LOC103834178, LOC103855038, LOC103851419, LOC103853900, LOC103859950, LOC103857791, LOC103831748, LOC103837739, LOC103842427,
LOC103844152, LOC103872550, LOC103854026, LOC103861543, LOC103867591, LOC103845924, LOC103837773, LOC103870185, LOC103862990, LOC103860209, LOC103859853, LOC103830762, LOC103871451, LOC103865541, LOC103870408, LOC103827975, LOC103867881, LOC103844968, LOC103863446, LOC103839745, LOC103864869, LOC103854941, LOC103834353, LOC103856543, LOC103851482,
LOC103859205, LOC103856703, LOC103831492, LOC103866852, LOC103870164, LOC103858137, LOC103859551, LOC103865569, LOC103834174, LOC103852085, LOC103847369, LOC103837686, LOC103851407, LOC103854442, LOC103829349, LOC103874211, LOC103848732, LOC103843104, LOC103839556, LOC103837242, LOC103865644, LOC103872515, LOC103870701, LOC103866750, LOC103872439,
LOC103866707, LOC103855116, LOC103848219, LOC103868429, LOC103850519, LOC103870232, LOC103862289, LOC103828923, LOC103835124, LOC103857964, LOC103832786, LOC103870433, LOC103850522, LOC103847542, LOC103864427, LOC103837266, LOC103833749, LOC103853721, LOC103866635, LOC103828109, LOC103842828, LOC103857179, LOC103842401, LOC103872530, LOC103845758,
LOC103847337, LOC103863475, LOC103855157, LOC103843841, LOC103835593, LOC103851325, LOC103861197, LOC103857489, LOC103851944, LOC103870728, LOC103838149, LOC103859922, LOC103873109, LOC103831029, LOC103872336, LOC103861216, LOC103855744, LOC103832504, LOC103834027, LOC103837606, LOC103831418, LOC103829756, LOC103848961, LOC103862789, LOC103853753,
LOC103830657, LOC103874996, LOC103853712, LOC103860751, LOC103875398, LOC103835102, LOC103839221, LOC103841075, LOC103871894, LOC103845131, LOC103858699, LOC103850618, LOC103850437, LOC103851132, LOC103844297, LOC103874780, LOC103861192, LOC103855939, LOC103859331, LOC103871450, LOC103855970, LOC103863864, LOC103863916, LOC103852366, LOC103867851,
LOC103838175, LOC103854976, LOC103828649, LOC103835903, LOC103844215, LOC103862050, LOC103860457, LOC103851555, LOC103854504, LOC103861251, LOC103874187, LOC103856498, LOC103863657, LOC103850629, LOC103838929, LOC103875265, LOC103854140, LOC103852736, LOC103870523, LOC103850041, LOC103859073, LOC103859715, LOC103870028, LOC103858348, LOC103853538,
LOC103864770, LOC103866648, LOC103856570, LOC103871193, LOC103845092, LOC103860534, LOC103862661, LOC103837097, LOC103836046, LOC103845006, LOC103846244, LOC103870053, LOC103874660, LOC103874040, LOC103827771, LOC103838428, LOC103840108, LOC103867307, LOC103837887, LOC103840131, LOC103850622, LOC103842758, LOC103872150, TRNAL-UAA, LOC103841094,
LOC103854377, LOC103848101, LOC103850833, LOC103869538, LOC103846480, LOC103843828, LOC103835066, LOC103847367, LOC103849075, LOC103847492, LOC103836874, LOC103869710, LOC103868457, LOC103835280, LOC103867776, LOC103870326, LOC103870430, LOC103860155, LOC103854829, LOC103828625, LOC103853350, LOC103870663, LOC103850137, LOC103832969, LOC103841411,
LOC103845531, LOC103861461, LOC103857533, LOC103841594, LOC103853214, LOC103828933, LOC103829893, LOC103874556, LOC103848778, LOC103856174, LOC103844924, LOC103832669, LOC103857932, LOC103829038, LOC103855039, LOC103855353, LOC103860944, LOC103873410, LOC103830278, LOC103838276, LOC103874089, LOC103861033, LOC103854261, LOC103874027, LOC103831970,
LOC103870753, LOC103831564, LOC103836431, LOC103837042, LOC103850314, LOC103831546, LOC103830459, LOC103836118, LOC103827560, LOC103875097, LOC103849263, LOC103867442, LOC103827865, LOC103851770, LOC103854364, LOC103860388, LOC103839466, TRNAQ-UUG, LOC103860733, LOC103866549, LOC103842934, LOC103869106, LOC103837508, LOC103869293, LOC103851283,
LOC103860284, LOC103839187, LOC103842258, LOC103843364, LOC103848154, LOC103847911, LOC103861230, LOC103829749, LOC103856853, LOC103856001, LOC103874120, LOC103863169, LOC103870445, LOC103869951, LOC103870059, LOC103838784, LOC103841126, LOC103864551, LOC103839698, LOC103865255, LOC103871190, LOC103871413, LOC103869459, LOC103869527, LOC103865087,
LOC103840048, LOC103866590, LOC103858475, LOC103854490, LOC103853406, LOC103844024, LOC103849090, LOC103860569, LOC103838834, LOC103828303, LOC103864737, LOC103869899, LOC103836313, LOC103838502, LOC103849528, LOC103835231, LOC103864020, LOC103838131, LOC103860187, LOC103862612, LOC103874162, LOC103856961, LOC103858642, LOC103841349, LOC103834323,
LOC103862900, LOC103848901, LOC103865944, LOC103866706, LOC103858244, LOC103861645, LOC103867318, LOC103839027, LOC103840941, LOC103840437, LOC103853348, LOC103833482, LOC103868897, LOC103844685, LOC103845471, LOC103874760, LOC103849303, LOC103855717, LOC103855404, LOC103830924, LOC103856547, LOC103852290, LOC103832496, LOC103866205, LOC103844921,
LOC103832856, LOC103853645, LOC103871141, LOC103866599, LOC103867185, LOC103859130, LOC103832557, LOC103844962, LOC103859949, LOC103831593, LOC103827751, LOC103874262, LOC103874146, LOC103846106, LOC103854332, LOC103829044, LOC103855432, LOC103830227, LOC103873827, LOC103863209, LOC103855092, LOC103835495, LOC103847268, LOC103858216, LOC103874321,
LOC103857936, LOC103854558, LOC103858212, LOC103837329, LOC103836911, LOC103842152, LOC103855272, LOC103841323, LOC103833774, LOC103867270, LOC103833194, LOC103864640, LOC103843068, LOC103846477, LOC103869660, LOC103830789, LOC103874338, LOC103831397, LOC103852752, LOC103857937, LOC103844572, LOC103839472, LOC103838615, LOC103833119, LOC103849958,
LOC103850674, LOC103854301, LOC103851582, LOC103851208, LOC103836738, LOC103862810, LOC103846171, LOC103845548, LOC103866612, LOC103865837, LOC103873247, LOC103836886, LOC103858004, LOC103848424, LOC103835330, LOC103871213, LOC103842458, LOC103833027, LOC103873026, LOC103864250, LOC103846242, LOC103838330, LOC103837138, LOC103830238, LOC103875154,
LOC103861100, LOC103867268, LOC103836307, LOC103854079, LOC103867436, LOC103869681, LOC103847684, LOC103857117, LOC103835410, LOC103853365, LOC103871491, TRNAG-CCC, LOC103840042, LOC103844831, LOC103862726, LOC103849896, LOC103861527, LOC103829270, LOC103848135, LOC103863533, LOC103865847, LOC103868908, LOC103837165, LOC103866237, LOC103862009,
LOC103859423, LOC103835295, LOC103847281, LOC103864167, LOC103870321, LOC103828712, LOC103841480, LOC103862718, LOC103830935, TRNAT-AGU, LOC103851320, LOC103868064, LOC103858336, LOC103866544, LOC103837554, LOC103842060, LOC103861996, LOC103863496, LOC103860922, LOC103854148, LOC103873288, LOC103854879, LOC103858929, LOC103866891, LOC103866273,
LOC103856399, LOC103834831, LOC103865889, LOC103829638, LOC103867593, LOC103871582, LOC103838845, LOC103873313, LOC103839317, LOC103846539, LOC103853490, LOC103833062, LOC103873489, LOC103852093, LOC103833009, LOC103848218, LOC103855433, LOC103843597, LOC103855705, LOC103862533, LOC103845125, LOC103872277, LOC103854013, LOC103865956, LOC103846587,
LOC103871784, LOC103846108, LOC103861542, LOC103858875, LOC103839046, LOC103851051, LOC103833816, LOC103829726, LOC103834176, LOC103854775, LOC103865957, LOC103864019, LOC103854308, LOC103833566, LOC103846662, LOC103862554, LOC103871593, LOC103865435, LOC103852519, LOC103847082, LOC103835939, LOC103833838, LOC103845041, LOC103864124, LOC103863542,
LOC103856843, LOC103852805, LOC103855208, LOC103837029, LOC103868931, LOC103847164, LOC103852917, LOC103845979, LOC103866303, LOC103831976, LOC103870380, LOC103844308, LOC103835175, LOC103874569, LOC103858938, LOC103861708, LOC103842203, LOC103871644, LOC103838989, LOC103840581, LOC103831645, LOC103860701, LOC103858342, LOC103870618, LOC103857676,
LOC103831679, LOC103840659, LOC103870230, LOC103835734, LOC103866787, LOC103833584, LOC103869136, LOC103842647, LOC103865466, LOC103848574, LOC103857649, LOC103843415, LOC103865986, LOC103831796, LOC103869383, LOC103831519, LOC103835700, LOC103852779, LOC103860667, LOC103857259, LOC103865567, LOC103833693, LOC103857927, LOC103843109, LOC103844292,
LOC103842923, LOC103829230, LOC103850026, LOC103869255, LOC103844641, LOC103852628, LOC103846795, LOC103853715, LOC103838408, LOC103874786, LOC103837727, LOC103843517, LOC103845972, LOC103859947, LOC103873714, LOC103834761, LOC103857059, LOC103839545, LOC103857504, LOC103867177, LOC103848036, LOC103834668, LOC103862326, LOC103849806, LOC103867530,
LOC103868348, LOC103843272, LOC103848304, LOC103864171, LOC103837240, LOC103858747, LOC103842338, LOC103850826, LOC103839555, LOC103841130, LOC103842413, LOC103866204, LOC103857622, LOC103846659, LOC103872611, LOC103840858, LOC103838499, LOC103859709, LOC103842832, LOC103846880, LOC103854473, LOC103858842, LOC103858760, LOC103862078, LOC103875116,
LOC103828096, LOC103846819, LOC103845574, LOC103870633, LOC103847250, LOC103838146, LOC103862785, LOC103828547, LOC103839162, LOC103861245, LOC103832892, LOC103828003, LOC103850498, LOC103831189, LOC103855093, LOC103843663, LOC103841311, LOC103831330, LOC103834383, LOC103846723, LOC103831151, LOC103848619, LOC103845708, LOC103868724, LOC103854209,
LOC103852091, LOC103827792, LOC103865120, LOC103857128, LOC103843808, LOC103843240, LOC103852475, LOC103843274, LOC103841341, LOC103835778, LOC103843209, LOC103859261, LOC103854453, LOC103862217, LOC103856228, LOC103841965, LOC103847659, LOC103844131, LOC103847181, LOC103868886, LOC103835867, LOC103841810, LOC103831271, LOC103865286, LOC103849811,
LOC103846663, LOC103843634, LOC103853659, LOC103854877, LOC103840329, LOC103875014, LOC103836140, LOC103830176, LOC103869513, LOC103847109, LOC103855533, LOC103864187, LOC103872811, LOC103836698, LOC103860625, LOC103862436, LOC103868933, LOC103859680, LOC103839489, LOC103834618, LOC103864420, LOC103863228, LOC103838697, LOC103866338, LOC103864611,
LOC103857862, LOC103860340, LOC103828322, LOC103866103, LOC103854911, LOC103831776, LOC103846793, LOC103841799, LOC103830545, LOC103869857, LOC103844005, LOC103856317, LOC103843279, LOC103864117, LOC103842210, LOC103833444, LOC103835693, LOC103839886, LOC103852960, LOC103834953, LOC103842982, LOC103866166, LOC103831591, LOC103869850, LOC103851046,
LOC103828281, LOC103872540, LOC103834930, LOC103855312, LOC103852794, LOC103839821, LOC103868014, LOC103840583, LOC103854038, LOC103869615, LOC103835264, LOC103850045, LOC103854984, LOC103846823, LOC103855033, LOC103852413, LOC103839874, LOC103839671, LOC103851851, LOC103873430, LOC103855582, LOC103829255, LOC103844503, LOC103860800, LOC103868057,
LOC103872046, LOC103837358, LOC103852924, LOC103851985, LOC103869733, LOC103848721, LOC103837460, LOC103861619, LOC103850762, LOC103868440, LOC103848275, LOC103874989, LOC103853984, LOC103836877, LOC103840733, LOC103841288, LOC103831309, LOC103869040, LOC103861252, LOC103870789, LOC103861665, LOC103861486, LOC103862845, LOC103856751, LOC103853980,
LOC103856084, LOC103855522, LOC103832344, LOC103854677, LOC103864317, LOC103860416, LOC103847544, LOC103835027, LOC103845598, LOC103844156, LOC103846416, LOC103832397, LOC103855972, LOC103830347, LOC103834345, LOC103863905, LOC103859746, LOC103838254, LOC103865903, LOC103872033, LOC103841027, LOC103869784, LOC103841324, LOC103856480, LOC103861229,
LOC103858049, LOC103852327, LOC103872063, LOC103859393, LOC103864609, LOC103844202, LOC103872982, LOC103844187, LOC103868212, LOC103855130, LOC103874880, LOC103846734, LOC103846933, LOC103874676, LOC103869653, LOC103863756, LOC103856064, LOC103827511, LOC103858937, LOC103838797, LOC103852074, LOC103843282, LOC103829782, LOC103839929, LOC103827714,
LOC103844050, LOC103859346, LOC103857385, LOC103861231, LOC103871466, LOC103831995, LOC103844690, LOC103855298, LOC103859933, LOC103828368, LOC103833550, LOC103831618, LOC103842489, LOC103868441, LOC103861041, LOC103864188, LOC103839956, LOC103852362, LOC103840473, LOC103870877, LOC103871974, LOC103830919, LOC103838277, LOC103870311, LOC103843471,
LOC103853833, LOC103871643, LOC103866697, LOC103863645, LOC103839574, LOC103839522, LOC103849323, LOC103868467, LOC103858204, LOC103874937, LOC103871361, LOC103836385, LOC103866603, LOC103827726, LOC103870906, LOC103869556, LOC103873136, LOC103842720, LOC103829468, LOC103858546, LOC103840004, LOC103844712, LOC103853223, LOC103841817, LOC103857712,
LOC103864145, TRNAK-CUU, LOC103829481, LOC103847877, LOC103848049, LOC103836189, LOC103827874, LOC103830956, LOC103875162, LOC103849024, LOC103869114, LOC103854860, LOC103858313, LOC103848076, LOC103837186, LOC103843262, LOC103867765, LOC103834020, LOC103870224, LOC103845760, LOC103859416, LOC103866880, LOC103834253, LOC103837363, LOC103868395,
LOC103864344, LOC103867976, LOC103866076, LOC103861438, LOC103849556, LOC103865335, LOC103834396, LOC103863203, LOC103874410, LOC103864612, LOC103855883, LOC103839144, LOC103873729, LOC103841729, LOC103831230, LOC103845237, LOC103871348, LOC103839697, LOC103864559, LOC103860524, LOC103857977, LOC103870491, LOC103860462, LOC103870069, LOC103849053,
LOC103846985, LOC103850195, LOC103836837, LOC103850918, LOC103861626, LOC103828079, LOC103827936, LOC103859043, LOC103845700, LOC103839356, LOC103866201, LOC103828774, LOC103847784, LOC103868023, LOC103874106, LOC103858754, LOC103829117, LOC103873093, LOC103836552, LOC103849483, LOC103845658, LOC103837985, LOC103836215, LOC103857844, LOC103850010,
LOC103855709, LOC103863658, LOC103871107, LOC103865252, LOC103835158, LOC103831043, LOC103830955, LOC103857488, LOC103870777, LOC103873554, LOC103848832, LOC103859735, LOC103866978, LOC103833922, LOC103842718, LOC103828718, LOC103832550, LOC103874481, LOC103858870, LOC103843254, LOC103850680, LOC103870935, LOC103848681, LOC103841407, LOC103848977,
LOC103843985, LOC103867920, LOC103846111, LOC103851318, LOC103847384, LOC103838947, LOC103859307, LOC103854231, LOC103857199, LOC103829265, LOC103870771, LOC103835662, LOC103858076, LOC103833760, LOC103850945, LOC103874002, LOC103856559, LOC103835114, LOC103842186, LOC103869190, LOC103845608, LOC103848567, LOC103847381, LOC103842478, LOC103874305,
LOC103839593, LOC103859891, LOC103873776, LOC103872537, LOC103851913, LOC103843419, LOC103867973, LOC103861984, LOC103828055, LOC103853930, LOC103873479, LOC103827732, LOC103849565, LOC103840960, LOC103870820, LOC103837113, LOC103870624, LOC103868684, LOC103862505, LOC103866255, LOC103831058, LOC103851782, LOC103856260, LOC103830233, LOC103846895,
LOC103837581, LOC103852455, LOC103860121, LOC103847333, LOC103829763, LOC103873594, LOC103843071, LOC103871416, LOC103846443, LOC103866136, LOC103854400, LOC103835161, LOC103853873, LOC103855442, LOC103862133, LOC103842499, LOC103837117, LOC103848325, LOC103837768, LOC103839719, LOC103862099, LOC103870269, LOC103860514, LOC103835170, LOC103841501,
LOC103852567, LOC103833905, LOC103871119, LOC103849264, LOC103854237, LOC103869032, LOC103846884, LOC103831134, LOC103873913, LOC103867481, LOC103851862, LOC103871699, LOC103865894, LOC103868181, LOC103861221, LOC103857178, LOC103840836, LOC103850896, LOC103835654, LOC103828734, LOC103829559, LOC103852850, LOC103862749, LOC103866372, LOC103856106,
LOC103850856, LOC103841194, LOC103868277, LOC103834675, LOC103874564, LOC103855627, LOC103865072, LOC103832458, LOC103852831, LOC103856932, LOC103871427, LOC103864592, LOC103859035, LOC103868536, LOC103875137, LOC103865768, LOC103831898, LOC103849420, LOC103851312, LOC103845364, LOC103874478, LOC103833336, LOC103827640, LOC103861999, LOC103849390,
LOC103872904, LOC103874086, LOC103861938, LOC103859777, LOC103867829, LOC103858702, LOC103854552, LOC103832740, LOC103831967, LOC103864513, LOC103833728, LOC103857353, LOC103841577, LOC103843273, LOC103833735, LOC103850625, LOC103857182, LOC103828467, LOC103860543, LOC103830734, LOC103855262, LOC103837225, LOC103837930, LOC103830564, LOC103840153,
LOC103856774, LOC103864070, LOC103853920, LOC103855898, LOC103830212, LOC103875356, LOC103858232, LOC103849194, LOC103846022, LOC103847462, LOC103863361, LOC103872494, LOC103852858, LOC103866606, LOC103832878, LOC103847962, LOC103851550, LOC103863725, LOC103866563, LOC103855859, LOC103835404, LOC103849656, LOC103837239, LOC103851627, LOC103840797,
LOC103873320, LOC103830911, LOC103870020, LOC103850544, LOC103875255, LOC103871018, LOC103862509, LOC103827695, LOC103834894, LOC103854591, LOC103835233, LOC103844581, LOC103828044, LOC103859711, LOC103844736, LOC103837210, LOC103846541, LOC103871751, LOC103870642, LOC103874651, LOC103860793, LOC103848014, LOC103866388, LOC103865160, LOC103872588,
LOC103867409, LOC103863896, LOC103841405, LOC103835719, LOC103864926, LOC103872829, LOC103836224, LOC103851791, LOC103854943, LOC103861110, LOC103842447, LOC103836463, LOC103842455, LOC103862490, LOC103868653, LOC103827548, LOC103874429, LOC103829392, LOC103871857, LOC103829543, LOC103850969, LOC103836975, LOC103834407, LOC103851728, LOC103828290,
LOC103873177, LOC103838301, LOC103852579, LOC103851803, LOC103860406, LOC103859744, LOC103870778, LOC103836726, LOC103875447, LOC103869155, LOC103871239, LOC103871179, LOC103858501, LOC103860734, LOC103854391, LOC103829536, LOC103833540, LOC103850264, LOC103864426, LOC103845480, LOC103844988, LOC103832802, LOC103831991, LOC103839840, TRNAR-UCU,
LOC103859147, LOC103869798, LOC103832983, LOC103851954, LOC103846568, LOC103871194, LOC103860951, LOC103832858, LOC103854057, LOC103833973, LOC103869240, LOC103843127, LOC103870162, LOC103873150, LOC103841401, LOC103835987, LOC103829796, LOC103841167, LOC103835083, LOC103874939, LOC103844930, LOC103853083, LOC103844223, LOC103833938, LOC103827775,
LOC103833924, LOC103827772, LOC103863746, LOC103837067, LOC103837913, LOC103874270, LOC103855051, LOC103844870, LOC103249168, LOC103859751, LOC103869818, LOC103859194, LOC103859174, LOC103841063, LOC103863603, LOC103844769, LOC103837821, LOC103870757, LOC103852356, LOC103874464, LOC103833722, LOC103852639, LOC103850271, LOC103848812, LOC103860692,
LOC103836722, LOC103861078, LOC103834917, LOC103832154, LOC103857709, LOC103869934, LOC103854132, LOC103872378, LOC103859127, LOC103827906, LOC103829794, LOC103829773, LOC103838215, LOC103862134, LOC103866482, LOC103873229, LOC103832179, LOC103846290, LOC103861493, LOC103829888, LOC103853811, LOC103874391, LOC103856729, LOC103835061, LOC103857402,
LOC103872647, LOC103856963, LOC103871115, LOC103846526, LOC103868744, LOC103859375, LOC103844335, LOC103871634, LOC103849343, LOC103850141, LOC103839935, LOC103848764, LOC103857074, LOC103863982, LOC103831370, LOC103829000, LOC103838919, LOC103831889, LOC103829348, LOC103852260, LOC103830493, LOC103854113, LOC103832832, LOC103870656, LOC103865019,
LOC103869001, LOC103864364, LOC103827786, LOC103844389, LOC103859189, LOC103846577, LOC103858615, LOC103865459, LOC103866331, LOC103851336, LOC103830889, LOC103856296, LOC103858001, LOC103861299, LOC103828142, LOC103871456, LOC103828829, LOC103833015, LOC103875323, LOC103833523, LOC103845933, LOC103827699, LOC103853691, LOC103873752, LOC103875236,
LOC103869608, LOC103849243, LOC103849777, LOC103857992, LOC103851675, LOC103851058, LOC103864461, LOC103872562, LOC103844001, LOC103870990, LOC103831829, LOC103869923, LOC103830824, LOC103834643, LOC103839009, LOC103868927, LOC103857910, LOC103838360, LOC103873112, LOC103868754, LOC103847332, LOC103845260, LOC103860362, LOC103841402, LOC103872937,
LOC103846920, LOC103853011, LOC103848612, LOC103844502, LOC103865380, LOC103842560, LOC103865386, LOC103864498, LOC103830411, LOC103859467, LOC103840585, LOC103857339, LOC103847739, LOC103844300, LOC103857961, LOC103831458, LOC103875263, LOC103872891, LOC103840935, LOC103855594, LOC103855017, LOC103830022, LOC103836491, LOC103842697, LOC103865206,
LOC103831254, LOC103850520, LOC103867747, LOC103873067, LOC103863115, LOC103852045, LOC103841423, LOC103868659, LOC103870235, LOC103851007, LOC103857137, LOC103871088, LOC103846614, LOC103842932, LOC103842110, LOC103866646, LOC103832650, LOC103863211, LOC103860064, LOC103848082, LOC103871725, LOC103836551, LOC103874100, LOC103874698, LOC103858003,
LOC103862460, LOC103873273, LOC103851554, LOC103832466, LOC103854055, LOC103848468, LOC103853789, LOC103866796, LOC103832208, LOC103873982, LOC103832603, LOC103857188, LOC103829110, LOC103858598, LOC103830419, LOC103848826, LOC103855490, LOC103866919, LOC103838779, LOC103846292, LOC103860446, LOC103853312, LOC103833587, LOC103854946, LOC103844333,
LOC103869290, LOC103830605, LOC103838325, LOC103841265, LOC103829584, LOC103835012, LOC103837830, LOC103850823, LOC103850322, LOC103838161, LOC103868239, LOC103864755, LOC103846589, LOC103860199, LOC103830307, LOC103858120, LOC103848057, LOC103836284, LOC103829287, LOC103839284, LOC103844725, LOC103852077, LOC103827631, LOC103860280, LOC103854469,
LOC103866127, LOC103845306, LOC103834228, LOC103845909, LOC103841468, LOC103844263, LOC103831201, LOC103854865, LOC103858341, LOC103855976, LOC103842465, LOC103831334, LOC103829155, LOC103829554, LOC103871430, LOC103871027, LOC103865159, LOC103842029, LOC103842935, LOC103856813, LOC103841990, LOC103871276, LOC103840553, LOC103875438, LOC103844853,
LOC103862231, LOC103874674, LOC103862046, LOC103869578, LOC103839260, LOC103850069, LOC103867181, LOC103833390, LOC103867991, LOC103853180, LOC103837469, LOC103869838, LOC103832455, LOC103865291, LOC103840555, LOC103835224, LOC103873187, LOC103829333, LOC103861971, LOC103850183, LOC103841367, LOC103847220, LOC103833090, LOC103832612, LOC103856923,
LOC103853164, LOC103849623, LOC103870030, LOC103869574, LOC103828737, LOC103841701, LOC103868841, LOC103858749, LOC103868850, LOC103866257, LOC103857882, LOC103869677, LOC103852468, LOC103830692, LOC103852407, LOC103840408, LOC103845739, LOC103855625, LOC103836730, LOC103875173, LOC103850006, LOC103853222, LOC103840383, LOC103874521, LOC103846247

Regulon: LOC103858179 targets
